Organism: Novosphingobium kunmingense. Proteins placed by automatic annotation (unreviewed entries).

Sub-pathway: glycine from L-serine
Step 1 of 1: glycine hydroxymethyltransferase (EC 2.1.2.1). Genes: glyA (B0I00_0437, A0A2N0I231)
  (6R)-5,10-methylene-5,6,7,8-tetrahydrofolate + glycine + H2O = (6S)-5,6,7,8-tetrahydrofolate + L-serine [RHEA:15481]

Pathway: glycine biosynthesis (amino-acid biosynthesis) in Novosphingobium kunmingense.
